Organism: Psophia crepitans. Proteins placed by automatic annotation (unreviewed entries).

Sub-pathway: N-acetylputrescine from putrescine
Step 1 of 1: diamine N-acetyltransferase (EC 2.3.1.57). Genes: Sat1 (PSOCRE_R09942, A0A7K9XZT3)
  an alkane-alpha,omega-diamine + acetyl-CoA = an N-acetylalkane-alpha,omega-diamine + CoA + H(+) [RHEA:11116]
  spermidine + acetyl-CoA = N(1)-acetylspermidine + CoA + H(+) [RHEA:28150]
  spermine + acetyl-CoA = N(1)-acetylspermine + CoA + H(+) [RHEA:33099]

Pathway: putrescine degradation (amine and polyamine degradation) in Psophia crepitans.
